Shoot (tiller) formation and regulation of tiller angle

Organism: Quercus lobata
Source: Plant Reactome R-QLO-9924451; GO: gravitropism (GO:0009630)

Inferred computationally, by protein orthology, from the curated rice pathway; names of forms and residue numbers follow that pathway's proteins.

Parent pathway: Shoot gravitropism: development, growth, and architecture of shoot in response to gravity

Steps (the source gives no order):

Step 1: Transcription of LIC
Outputs: LOC115967433
Location: nucleoplasm
Inhibited by: BZR/BES
Where:
  BZR/BES = any of Homologues of BES like (LOC_Os07g39220), QL05p050238
  Homologues of BES like (LOC_Os07g39220) = any of LOC115974287, LOC115995264
Follows, from another pathway: Phospho BZR/BES is dephosphorylated (in Brassinosteroid signaling)

Step 2: Transcription of HSFA2D
Outputs: Homologues of HSFA2D
Location: nucleoplasm
Where:
  Homologues of HSFA2D = any of HSFA2D (LOC115973608), HSFA2D (LOC115972103), HSFA2D (LOC115950694)

Step 3: Transcription of WOX6
Outputs: WOX6 (LOC115952456)
Location: nucleoplasm
Inhibited by: OsHOX1-OsHOX28
Where:
  OsHOX1-OsHOX28 = complex of OsHOX1 (HB-2), Ghost homologue of OsHOX28

Step 4: Expression of SAUR39
Outputs: SAUR39 (QL02p013805)
Location: cytosol

Step 5: Expression of OsEXPA5
Outputs: Homologues of EXPB5
Location: basolateral plasma membrane
Where:
  Homologues of EXPB5 = any of EXPB5 (LOC115962129), EXPB5 (LOC115979494), EXPB5 (LOC115992498)

Genes (13): HB-2, LOC115950694, LOC115952456, LOC115962129, LOC115967433, LOC115972103, LOC115973608, LOC115974287, LOC115979494, LOC115992498, LOC115995264, QL02p013805, QL05p050238